Polypeptide chain elongation in Nocardiopsis composta

Class: Protein biosynthesis. Proteins placed by automatic annotation (unreviewed entries).

Other members. Genes: efp (HDA36_005922, A0A7W8VH87)
